# External stimuli response > pathogen > pattern-triggered immunity (PTI) network > bacterial elicitor response > protein kinase (PCRK)

Organism: Brassica rapa
Source: MapMan bin assignment (PLAZA 5.0)

Genes assigned to this bin (7):
- BraA01t04279Z
- BraA02t04755Z
- BraA04t18440Z
- BraA05t19683Z
- BraA05t22711Z
- BraA07t29646Z
- BraA10t45298Z

Identifier: 26.9.1.1.3
Parent bin: External stimuli response > pathogen > pattern-triggered immunity (PTI) network > bacterial elicitor response
